Pathway: cilazapril pharmacodynamics pathway
Species: Sus scrofa
Database: Rat Genome Database Pathway Ontology annotations
Description: The pathway of cilazapril-target interaction and of the biochemical or physiological responses to drug. The drug is an ACE inhibitor used for the treatment of hypertension and also for other cardiovascular and kidney diseases. Genetic variations can cause differences in the response of the organism to the drug.
Identifier: PW:0001730
Parent terms: is a ACE inhibitor pharmacodynamics pathway; is a cilazapril drug pathway
Evidence codes: ISO sequence orthology

Genes annotated directly: ISO from SMPDB (4):
- AGT (angiotensinogen)
- REN (renin)
- ACE (angiotensin I converting enzyme)
- AGTR1 (angiotensin II receptor type 1)
